Organism: Amycolatopsis marina. Proteins placed by automatic annotation (unreviewed entries).

Sub-pathway: 4-amino-2-methyl-5-diphosphomethylpyrimidine from 5-amino-1-(5-phospho-D-ribosyl)imidazole
Step 2 of 3: hydroxymethylpyrimidine kinase (EC 2.7.1.49); phosphooxymethylpyrimidine kinase (EC 2.7.4.7). Genes: SAMN05216266_12538 (A0A1I1CC70), SAMN05216266_12536 (A0A1I1CIM2)
  4-amino-5-hydroxymethyl-2-methylpyrimidine + ATP = 4-amino-2-methyl-5-(phosphooxymethyl)pyrimidine + ADP + H(+) [RHEA:23096]
  4-amino-2-methyl-5-(phosphooxymethyl)pyrimidine + ATP = 4-amino-2-methyl-5-(diphosphooxymethyl)pyrimidine + ADP [RHEA:19893]

Sub-pathway: thiamine phosphate from 4-amino-2-methyl-5-diphosphomethylpyrimidine and 4-methyl-5-(2-phosphoethyl)-thiazole
Step 1 of 1: thiamine phosphate synthase (EC 2.5.1.3). Genes: thiE (SAMN05216266_12545, A0A1I1CCD0)
  4-methyl-5-(2-phosphooxyethyl)-thiazole + 4-amino-2-methyl-5-(diphosphooxymethyl)pyrimidine + H(+) = thiamine phosphate + diphosphate [RHEA:22328]
  2-(2-carboxy-4-methylthiazol-5-yl)ethyl phosphate + 4-amino-2-methyl-5-(diphosphooxymethyl)pyrimidine + 2 H(+) = thiamine phosphate + CO2 + diphosphate [RHEA:47848]
  2-[(2R,5Z)-2-carboxy-4-methylthiazol-5(2H)-ylidene]ethyl phosphate + 4-amino-2-methyl-5-(diphosphooxymethyl)pyrimidine + 2 H(+) = thiamine phosphate + CO2 + diphosphate [RHEA:47844]

Sub-pathway: thiamine diphosphate from thiamine phosphate
Step 1 of 1: thiamine-phosphate kinase (EC 2.7.4.16). Genes: thiL (SAMN05216266_10536, A0A1I0YIR8)
  thiamine phosphate + ATP = thiamine diphosphate + ADP [RHEA:15913]

Not placed at a step:
Member: glycine oxidase (EC 1.4.3.19). Genes: SAMN05216266_12543 (A0A1I1CCL2)
  glycine + O2 + H2O = glyoxylate + H2O2 + NH4(+) [RHEA:11532]
Member: phosphomethylpyrimidine synthase (EC 4.1.99.17). Genes: thiC (SAMN05216266_12535, A0A1I1CH93)
  5-amino-1-(5-phospho-beta-D-ribosyl)imidazole + S-adenosyl-L-methionine = 4-amino-2-methyl-5-(phosphooxymethyl)pyrimidine + CO + 5'-deoxyadenosine + formate + L-methionine + 3 H(+) [RHEA:24840]
Member: thiazole synthase (EC 2.8.1.10). Genes: thiG (SAMN05216266_12541, A0A1I1CDX2)
  [ThiS sulfur-carrier protein]-C-terminal-Gly-aminoethanethioate + 2-iminoacetate + 1-deoxy-D-xylulose 5-phosphate = [ThiS sulfur-carrier protein]-C-terminal Gly-Gly + 2-[(2R,5Z)-2-carboxy-4-methylthiazol-5(2H)-ylidene]ethyl phosphate + 2 H2O + H(+) [RHEA:26297]
Member: aminopyrimidine aminohydrolase (EC 3.5.99.2). Genes: SAMN05216266_101823 (A0A1I0WA97)
  4-amino-5-aminomethyl-2-methylpyrimidine + H2O = 4-amino-5-hydroxymethyl-2-methylpyrimidine + NH4(+) [RHEA:31799]
  thiamine + H2O = 5-(2-hydroxyethyl)-4-methylthiazole + 4-amino-5-hydroxymethyl-2-methylpyrimidine + H(+) [RHEA:17509]

Pathway: thiamine diphosphate biosynthesis (cofactor biosynthesis) in Amycolatopsis marina.
